UMP biosynthesis via salvage pathway in Subtercola boreus

Class: Pyrimidine metabolism. Proteins placed by automatic annotation (unreviewed entries).

Sub-pathway: UMP from uracil
Step 1 of 1: uracil phosphoribosyltransferase (EC 2.4.2.9). Genes: upp (B7R54_01490, A0A3E0VDP3)
  UMP + diphosphate = 5-phospho-alpha-D-ribose 1-diphosphate + uracil [RHEA:13017]
